Protein lipoylation via endogenous pathway in Podospora anserina S mat+

Class: Protein modification. Proteins placed by automatic annotation (unreviewed entries).

Other members. Genes: A0A090CAA8
